Pathway: Pyrimidine metabolism - Halobaculum roseum
KEGG pathway hre00240
Organism: Halobaculum roseum (Prokaryotes > Archaea > Methanobacteriota > Halobaculum)
Genes are placed on KEGG's reference pathway by orthology. The organism may not use every step.
Class: Metabolism > Nucleotide metabolism

De novo pyrimidine biosynthesis, glutamine (+ PRPP) => UMP (module M00051, complete in this genome):
1. L-Glutamine => Carbamoyl phosphate. 2 ATP + L-Glutamine + HCO3- + H2O <=> 2 ADP + Orthophosphate + L-Glutamate + Carbamoyl phosphate (R00575, EC 6.3.5.5). Catalysed by carbamoyl-phosphate synthase large subunit: carB (K6T36_13950); carbamoyl-phosphate synthase small subunit: carA (K6T36_06850).
2. Carbamoyl phosphate => N-Carbamoyl-L-aspartate. Carbamoyl phosphate + L-Aspartate <=> Orthophosphate + N-Carbamoyl-L-aspartate (R01397, EC 2.1.3.2). Catalysed by aspartate carbamoyltransferase catalytic subunit: pyrB (K6T36_04615); aspartate carbamoyltransferase regulatory subunit: pyrI (K6T36_04610).
3. N-Carbamoyl-L-aspartate <=> (S)-Dihydroorotate. (S)-Dihydroorotate + H2O <=> N-Carbamoyl-L-aspartate (R01993, EC 3.5.2.3). Catalysed by dihydroorotase: K6T36_08055.
4. (S)-Dihydroorotate <=> Orotate. (S)-Dihydroorotate + Quinone <=> Orotate + Hydroquinone (R01868, EC 1.3.5.2). Catalysed by dihydroorotate dehydrogenase: K6T36_08720.
5. Orotate + 5-Phospho-alpha-D-ribose 1-diphosphate <=> Orotidine 5'-phosphate. Orotidine 5'-phosphate + Diphosphate <=> Orotate + 5-Phospho-alpha-D-ribose 1-diphosphate (R01870, EC 2.4.2.10). Catalysed by orotate phosphoribosyltransferase: pyrE (K6T36_13160).
6. Orotidine 5'-phosphate => UMP. Orotidine 5'-phosphate <=> UMP + CO2 (R00965, EC 4.1.1.23). Catalysed by orotidine-5'-phosphate decarboxylase: pyrF (K6T36_14595).

Pyrimidine ribonucleotide biosynthesis, UMP => UDP/UTP,CDP/CTP (module M00052, complete in this genome):
1. UMP <=> UDP. ATP + UMP <=> ADP + UDP (R00158, EC 2.7.4.22). Catalysed by uridylate kinase: pyrH (K6T36_07475).
2. UDP <=> UTP. ATP + UDP <=> ADP + UTP (R00156, EC 2.7.4.6). Catalysed by nucleoside-diphosphate kinase: ndk (K6T36_01175).
3. UTP => CTP. ATP + UTP + Ammonia <=> ADP + Orthophosphate + CTP (R00571, EC 6.3.4.2). Catalysed by CTP synthase: pyrG (K6T36_06255). Alternatively: ATP + UTP + L-Glutamine + H2O <=> ADP + Orthophosphate + CTP + L-Glutamate (R00573, EC 6.3.4.2). Catalysed by CTP synthase: pyrG.
4. CTP <=> CDP. ATP + CDP <=> ADP + CTP (R00570, EC 2.7.4.6). Catalysed by nucleoside-diphosphate kinase: ndk.

Pyrimidine deoxyribonucleotide biosynthesis, UDP => dTTP (module M00938, partly present):
1. UDP => dUDP. dUDP + Thioredoxin disulfide + H2O <=> Thioredoxin + UDP (R02018, EC 1.17.4.1). Catalysed by ribonucleoside-diphosphate reductase alpha chain: K6T36_06485.
2. dUDP <=> dUTP. ATP + dUDP <=> ADP + dUTP (R02331, EC 2.7.4.6). Catalysed by nucleoside-diphosphate kinase: ndk.
3. dUTP => dUMP. dUTP + H2O <=> dUMP + Diphosphate (R02100, EC 3.6.1.23). Catalysed by dUTP diphosphatase: K6T36_07665.
4. dUMP => dTMP. dUMP + 5,10-Methylenetetrahydrofolate <=> Dihydrofolate + dTMP (R02101, EC 2.1.1.45). Catalysed by thymidylate synthase: thyA (K6T36_02555).
5. dTMP => dTDP. ATP + dTMP <=> ADP + dTDP (R02094, EC 2.7.4.9). Catalysed by dTMP kinase: tmk (K6T36_06495).
6. dTDP <=> dTTP. ATP + dTDP <=> ADP + dTTP (R02093, EC 2.7.4.6). Catalysed by nucleoside-diphosphate kinase: ndk.

Deoxyribonucleotide biosynthesis, ADP/GDP/CDP/UDP => dATP/dGTP/dCTP/dUTP (module M00053, partly present):
1. ADP => dADP. dADP + Thioredoxin disulfide + H2O <=> Thioredoxin + ADP (R02017, EC 1.17.4.1). Catalysed by ribonucleoside-diphosphate reductase alpha chain: K6T36_06485.
2. dADP => dATP. ATP + dADP <=> ADP + dATP (R01137, EC 2.7.4.6). Catalysed by nucleoside-diphosphate kinase: ndk.
3. New starting compound: GDP => dGDP. dGDP + Thioredoxin disulfide + H2O <=> GDP + Thioredoxin (R02019, EC 1.17.4.1). Catalysed by ribonucleoside-diphosphate reductase alpha chain: K6T36_06485.
4. dGDP => dGTP. ATP + dGDP <=> ADP + dGTP (R01857, EC 2.7.4.6). Catalysed by nucleoside-diphosphate kinase: ndk.
5. New starting compound: CDP => dCDP. dCDP + Thioredoxin disulfide + H2O <=> Thioredoxin + CDP (R02024, EC 1.17.4.1). Catalysed by ribonucleoside-diphosphate reductase alpha chain: K6T36_06485.
6. dCDP <=> dCTP. ATP + dCDP <=> ADP + dCTP (R02326, EC 2.7.4.6). Catalysed by nucleoside-diphosphate kinase: ndk.
7. New starting compound: UDP => dUDP. Reaction R02018 (K6T36_06485), as in step 1 of module M00938.
8. dUDP <=> dUTP. Reaction R02331 (ndk), as in step 2 of module M00938.

Further reactions:
3-Ureidopropionate => beta-Alanine. 3-Ureidopropionate + H2O <=> beta-Alanine + CO2 + Ammonia (R00905, EC 3.5.1.6). Catalysed by beta-ureidopropionase / N-carbamoyl-L-amino-acid hydrolase: K6T36_01845, K6T36_11660.
(R)-3-Ureidoisobutyrate => (R)-3-Amino-2-methylpropanoate. (R)-3-Ureidoisobutyrate + H2O <=> (R)-3-Amino-2-methylpropanoate + CO2 + Ammonia (R04666, EC 3.5.1.6). Catalysed by beta-ureidopropionase / N-carbamoyl-L-amino-acid hydrolase: K6T36_01845, K6T36_11660.
Uracil => UMP. UMP + Diphosphate <=> Uracil + 5-Phospho-alpha-D-ribose 1-diphosphate (R00966, EC 2.4.2.9). Catalysed by uracil phosphoribosyltransferase: upp (K6T36_09325).
UMP => Uridine. UMP + H2O <=> Uridine + Orthophosphate (R00963, EC 3.1.3.5). Catalysed by 5'/3'-nucleotidase: surE (K6T36_05355), surE (K6T36_08800).
Uridine => UMP. ATP + Uridine <=> ADP + UMP (R00964, EC 2.7.1.48). Catalysed by uridine kinase: udk (K6T36_01985).
Uridine => UMP. UTP + Uridine <=> UDP + UMP (R00967). Catalysed by uridine kinase: udk.
Uridine => UMP. GTP + Uridine <=> GDP + UMP (R00968, EC 2.7.1.48). Catalysed by uridine kinase: udk.
Uridine => UMP. ITP + Uridine <=> IDP + UMP (R00970). Catalysed by uridine kinase: udk.
Uridine <=> Uracil. Uridine + Orthophosphate <=> Uracil + alpha-D-Ribose 1-phosphate (R01876, EC 2.4.2.3). Catalysed by uridine phosphorylase: K6T36_03290.
Uridine => UMP. dGTP + Uridine <=> dGDP + UMP (R01880). Catalysed by uridine kinase: udk.
Uridine => UMP. dTTP + Uridine <=> dTDP + UMP (R02097). Catalysed by uridine kinase: udk.
Uridine => UMP. dCTP + Uridine <=> dCDP + UMP (R02327). Catalysed by uridine kinase: udk.
Uridine => UMP. dUTP + Uridine <=> dUDP + UMP (R02332). Catalysed by uridine kinase: udk.
dUMP => dUDP. ATP + dUMP <=> ADP + dUDP (R02098, EC 2.7.4.9). Catalysed by dTMP kinase: tmk.
dUMP => Deoxyuridine. dUMP + H2O <=> Deoxyuridine + Orthophosphate (R02102, EC 3.1.3.5). Catalysed by 5'/3'-nucleotidase: surE.
Deoxyuridine => dUMP. ATP + Deoxyuridine <=> ADP + dUMP (R02099, EC 2.7.1.21). Catalysed by thymidine kinase: K6T36_01815.
Deoxyuridine <=> Uracil. Deoxyuridine + Orthophosphate <=> Uracil + 2-Deoxy-D-ribose 1-phosphate (R02484, EC 2.4.2.3). Catalysed by uridine phosphorylase: K6T36_03290.
dTMP => Thymidine. dTMP + H2O <=> Thymidine + Orthophosphate (R01569, EC 3.1.3.5). Catalysed by 5'/3'-nucleotidase: surE.
Thymidine => dTMP. ATP + Thymidine <=> ADP + dTMP (R01567, EC 2.7.1.21). Catalysed by thymidine kinase: K6T36_01815.
Cytidine => CMP. ATP + Cytidine <=> ADP + CMP (R00513, EC 2.7.1.48). Catalysed by uridine kinase: udk.
CMP => Cytidine. CMP + H2O <=> Cytidine + Orthophosphate (R00511, EC 3.1.3.5). Catalysed by 5'/3'-nucleotidase: surE.
Cytidine => CMP. UTP + Cytidine <=> UDP + CMP (R00516). Catalysed by uridine kinase: udk.
CMP <=> CDP. ATP + CMP <=> ADP + CDP (R00512, EC 2.7.4.25). Catalysed by CMP/dCMP kinase: K6T36_06435.
dCMP => Deoxycytidine. dCMP + H2O <=> Deoxycytidine + Orthophosphate (R01664, EC 3.1.3.5). Catalysed by 5'/3'-nucleotidase: surE.
dCMP <=> dCDP. ATP + dCMP <=> ADP + dCDP (R01665, EC 2.7.4.25). Catalysed by CMP/dCMP kinase: K6T36_06435.
2'-Deoxy-5-hydroxymethylcytidine-5'-diphosphate => 2'-Deoxy-5-hydroxymethylcytidine-5'-triphosphate. 2'-Deoxy-5-hydroxymethylcytidine-5'-diphosphate + ATP <=> 2'-Deoxy-5-hydroxymethylcytidine-5'-triphosphate + ADP (R00139, EC 2.7.4.6). Catalysed by nucleoside-diphosphate kinase: ndk.
Deoxycytidine => Deoxyuridine. Deoxycytidine + H2O <=> Deoxyuridine + Ammonia (R02485, EC 3.5.4.5). Catalysed by cytidine deaminase: cdd (K6T36_03925).
dCTP => dUTP. dCTP + H2O <=> dUTP + Ammonia (R02325, EC 3.5.4.13). Catalysed by dCTP deaminase: dcd (K6T36_10950).
Cytidine => CMP. GTP + Cytidine <=> GDP + CMP (R00517, EC 2.7.1.48). Catalysed by uridine kinase: udk.
Cytidine => CMP. dATP + Cytidine <=> dADP + CMP (R01548). Catalysed by uridine kinase: udk.
Cytidine => Uridine. Cytidine + H2O <=> Uridine + Ammonia (R01878, EC 3.5.4.5). Catalysed by cytidine deaminase: cdd.
Cytidine => CMP. dGTP + Cytidine <=> dGDP + CMP (R02091). Catalysed by uridine kinase: udk.
Cytidine => CMP. dCTP + Cytidine <=> dCDP + CMP (R02371). Catalysed by uridine kinase: udk.
Cytidine => CMP. dUTP + Cytidine <=> dUDP + CMP (R02372). Catalysed by uridine kinase: udk.
3'-UMP => Uridine. 3'-UMP + H2O <=> Uridine + Orthophosphate (R01877, EC 3.1.3.6). Catalysed by 5'/3'-nucleotidase: surE.
3'-CMP => Cytidine. 3'-CMP + H2O <=> Cytidine + Orthophosphate (R02370, EC 3.1.3.6). Catalysed by 5'/3'-nucleotidase: surE.

Modules complete in this genome:
De novo pyrimidine biosynthesis, glutamine (+ PRPP) => UMP (M00051)
Pyrimidine ribonucleotide biosynthesis, UMP => UDP/UTP,CDP/CTP (M00052)
Pentose bisphosphate pathway (nucleoside degradation), archaea, nucleoside/NMP => 3-PGA/glycerone phosphate (M00968)
